Lipid IV(A) biosynthesis in Devosia aurantiaca

Class: Glycolipid biosynthesis. Proteins placed by automatic annotation (unreviewed entries).

Sub-pathway: lipid IV(A) from (3R)-3-hydroxytetradecanoyl-[acyl-carrier-protein] and UDP-N-acetyl-alpha-D-glucosamine
Step 2 of 6: UDP-3-O-acyl-N-acetylglucosamine deacetylase (EC 3.5.1.108). Genes: lpxC (G5575_10570, A0A6M1SZG7)
  a UDP-3-O-[(3R)-3-hydroxyacyl]-N-acetyl-alpha-D-glucosamine + H2O = a UDP-3-O-[(3R)-3-hydroxyacyl]-alpha-D-glucosamine + acetate [RHEA:67816]
